MapMan bin: RNA biosynthesis > transcriptional regulation > NIN-like  transcription factor superfamily > transcription factor (NLP)
Species: Quercus lobata
Database: MapMan bin assignment (PLAZA 5.0)
Identifier: 15.5.6.2
Parent bin: RNA biosynthesis > transcriptional regulation > NIN-like  transcription factor superfamily

Genes assigned to this bin (7):
- LOC115967209 (protein NLP2-like)
- QL02p014633
- LOC115974640 (protein NLP2-like)
- QL10p051929
- LOC115963455 (protein NLP8-like)
- LOC115975241 (protein NLP6-like)
- QL10p051985
